Membrane Lipid Metabolism in Peptoniphilus rhinitidis 1 13
Subsystem of EMBL GEMs Peptoniphilus rhinitidis 1 13, a genome-scale metabolic model of Peptoniphilus rhinitidis 1 13. It holds 37 reactions and 6 genes.
The model file names no subsystems; reactions are grouped by the subsystem or pathway that their identifiers have in BiGG, VMH, KEGG or MetaCyc, so a group may be only a fragment of its pathway.

reaction | equation | compartment | EC | gene rule | PMID
ACACT5r: Acetyl-CoA C-acyltransferase (decanoyl-CoA) (r) | 3-Oxododecanoyl-CoA + CoA -> Acetyl-CoA + Decanoyl-CoA (n-C10:0CoA) | cytosol | 2.3.1.9 | WP_010246142.1 | -
ACACT1r: Acetyl-CoA C-acetyltransferase | 2 Acetyl-CoA <-> Acetoacetyl-CoA + CoA | cytosol | 2.3.1.9 | WP_010246142.1 or WP_010248135.1 | -
HACD1: 3-hydroxyacyl-CoA dehydrogenase (acetoacetyl-CoA) | Acetoacetyl-CoA + H+ + NADH <-> (S)-3-Hydroxybutanoyl-CoA + NAD+ | cytosol | 1.1.1.35 | WP_010248130.1 | -
ECOAH1: 3-hydroxyacyl-CoA dehydratase (3-hydroxybutanoyl-CoA) | (S)-3-Hydroxybutanoyl-CoA <-> Crotonoyl-CoA + H2O | cytosol | 4.2.1.55 | WP_010242942.1 or WP_010248133.1 | -
ACOAD1f: Acyl-CoA dehydrogenase (butanoyl-CoA) | Butanoyl-CoA + FAD <-> Crotonoyl-CoA + FADH2 | cytosol | 1.3.99.3 | WP_010247535.1 | -
KAT1: 3-ketoacyl-CoA thiolase | Acetoacetyl-CoA + CoA -> 2 Acetyl-CoA | cytosol | 2.3.1.9 | - | -
ACACT2r: Acetyl-CoA C-acyltransferase (butanoyl-CoA) (r) | Acetyl-CoA + Butanoyl-CoA <-> 3-Oxohexanoyl-CoA + CoA | cytosol | 2.3.1.9 | WP_010246142.1 or WP_010248135.1 | -
HACD2: 3-hydroxyacyl-CoA dehydrogenase (3-oxohexanoyl-CoA) | 3-Oxohexanoyl-CoA + H+ + NADH <-> (S)-3-Hydroxyhexanoyl-CoA + NAD+ | cytosol | 1.1.1.35 | WP_010248130.1 | -
ECOAH2: 3-hydroxyacyl-CoA dehydratase (3-hydroxyhexanoyl-CoA) | (S)-3-Hydroxyhexanoyl-CoA <-> H2O + Trans-Hex-2-enoyl-CoA | cytosol | 4.2.1.74 | WP_010242942.1 or WP_010248133.1 | -
ACOAD2f: Acyl-CoA dehydrogenase (hexanoyl-CoA) | FAD + Hexanoyl-CoA (n-C6:0CoA) <-> FADH2 + Trans-Hex-2-enoyl-CoA | cytosol | 1.3.99.3 | WP_010247535.1 | -
ACACT3r: Acetyl-CoA C-acyltransferase (hexanoyl-CoA) (r) | Acetyl-CoA + Hexanoyl-CoA (n-C6:0CoA) <-> 3-Oxooctanoyl-CoA + CoA | cytosol | 2.3.1.9 | WP_010246142.1 | -
HACD3: 3-hydroxyacyl-CoA dehydrogenase (3-oxooctanoyl-CoA) | 3-Oxooctanoyl-CoA + H+ + NADH <-> (S)-3-Hydroxyoctanoyl-CoA + NAD+ | cytosol | 1.1.1.35 | WP_010248130.1 | -
ECOAH3: 3-hydroxyacyl-CoA dehydratase (3-hydroxyoctanoyl-CoA) | (S)-3-Hydroxyoctanoyl-CoA <-> H2O + Trans-Oct-2-enoyl-CoA | cytosol | 4.2.1.74 | WP_010242942.1 or WP_010248133.1 | -
ACOAD3f: Acyl-CoA dehydrogenase (octanoyl-CoA) | FAD + Octanoyl-CoA (n-C8:0CoA) <-> FADH2 + Trans-Oct-2-enoyl-CoA | cytosol | 1.3.99.3 | WP_010247535.1 | -
ACACT4r: Acetyl-CoA C-acyltransferase (octanoyl-CoA) (r) | Acetyl-CoA + Octanoyl-CoA (n-C8:0CoA) <-> 3-Oxodecanoyl-CoA + CoA | cytosol | 2.3.1.9 | WP_010246142.1 | -
HACD4: 3-hydroxyacyl-CoA dehydrogenase (3-oxodecanoyl-CoA) | 3-Oxodecanoyl-CoA + H+ + NADH <-> (S)-3-Hydroxydecanoyl-CoA + NAD+ | cytosol | 1.1.1.35 | WP_010248130.1 | -
ECOAH4: 3-hydroxyacyl-CoA dehydratase (3-hydroxydecanoyl-CoA) | (S)-3-Hydroxydecanoyl-CoA <-> Trans-Dec-2-enoyl-CoA + H2O | cytosol | 4.2.1.74 | WP_010242942.1 or WP_010248133.1 | -
ACOAD4f: Acyl-CoA dehydrogenase (decanoyl-CoA) | Decanoyl-CoA (n-C10:0CoA) + FAD <-> Trans-Dec-2-enoyl-CoA + FADH2 | cytosol | 1.3.99.3 | WP_010247535.1 | -
ACACT6r: Acetyl-CoA C-acyltransferase (dodecanoyl-CoA) (r) | Acetyl-CoA + Dodecanoyl-CoA (n-C12:0CoA) <-> 3-Oxotetradecanoyl-CoA + CoA | cytosol | 2.3.1.9 | WP_010246142.1 | -
HACD6: 3-hydroxyacyl-CoA dehydrogenase (3-oxotetradecanoyl-CoA) | 3-Oxotetradecanoyl-CoA + H+ + NADH <-> (S)-3-Hydroxytetradecanoyl-CoA + NAD+ | cytosol | 1.1.1.35 | WP_010248130.1 | -
ECOAH6: 3-hydroxyacyl-CoA dehydratase (3-hydroxytetradecanoyl-CoA) | (S)-3-Hydroxytetradecanoyl-CoA <-> H2O + Trans-Tetradec-2-enoyl-CoA | cytosol | 4.2.1.74 | WP_010242942.1 or WP_010248133.1 | -
ACOAD6f: Acyl-CoA dehydrogenase (tetradecanoyl-CoA) | FAD + Tetradecanoyl-CoA (n-C14:0CoA) <-> FADH2 + Trans-Tetradec-2-enoyl-CoA | cytosol | 1.3.99.3 | WP_010247535.1 | -
CTECOAI6: 3-cis-2-trans-enoyl-CoA isomerase | Tetradecenoyl-CoA (n-C14:1CoA) <-> Trans-Tetradec-2-enoyl-CoA | cytosol | 5.3.3.8 | WP_010242942.1 or WP_010248133.1 | -
ACACT7r: Acetyl-CoA C-acyltransferase (tetradecanoyl-CoA) (r) | Acetyl-CoA + Tetradecanoyl-CoA (n-C14:0CoA) <-> 3-Oxohexadecanoyl-CoA + CoA | cytosol | 2.3.1.9 | WP_010246142.1 | -
HACD7: 3-hydroxyacyl-CoA dehydrogenase (3-oxohexadecanoyl-CoA) | 3-Oxohexadecanoyl-CoA + H+ + NADH <-> (S)-3-Hydroxyhexadecanoyl-CoA + NAD+ | cytosol | 1.1.1.35 | WP_010248130.1 | -
ECOAH7: 3-hydroxyacyl-CoA dehydratase (3-hydroxyhexadecanoyl-CoA) | (S)-3-Hydroxyhexadecanoyl-CoA <-> H2O + Trans-Hexadec-2-enoyl-CoA | cytosol | 4.2.1.74 | WP_010242942.1 or WP_010248133.1 | -
ACOAD7f: Acyl-CoA dehydrogenase (hexadecanoyl-CoA) | FAD + Palmitoyl-CoA (n-C16:0CoA) <-> FADH2 + Trans-Hexadec-2-enoyl-CoA | cytosol | 1.3.99.3 | WP_010247535.1 | -
CTECOAI7: 3-cis-2-trans-enoyl-CoA isomerase | Hexadecenoyl-CoA (n-C16:1CoA) <-> Trans-Hexadec-2-enoyl-CoA | cytosol | 5.3.3.8 | WP_010242942.1 or WP_010248133.1 | -
ACACT8r: Acetyl-CoA acyltransferase (hexadecanoyl-CoA), (r) | 3-Oxooctadecanoyl-CoA + CoA <-> Acetyl-CoA + Palmitoyl-CoA (n-C16:0CoA) | cytosol | - | WP_010246142.1 | -
ACCOAC: Acetyl-CoA carboxylase | Acetyl-CoA + ATP + Bicarbonate -> ADP + H+ + Malonyl-CoA + Phosphate | cytosol | 6.4.1.2 | - | -
ACOAD5f: Acyl-CoA dehydrogenase (dodecanoyl-CoA) | Dodecanoyl-CoA (n-C12:0CoA) + FAD -> Trans-Dodec-2-enoyl-CoA + FADH2 | cytosol | 1.3.99.3 | WP_010247535.1 | -
ECOAH5: 3-hydroxyacyl-CoA dehydratase (3-hydroxydodecanoyl-CoA) | (S)-3-Hydroxydodecanoyl-CoA <-> Trans-Dodec-2-enoyl-CoA + H2O | cytosol | 4.2.1.74 | WP_010242942.1 or WP_010248133.1 | -
ACOAD8f: Acyl-CoA dehydrogenase (octadecanoyl-CoA) | FAD + Stearoyl-CoA (n-C18:0CoA) <-> FADH2 + Trans-Octadec-2-enoyl-CoA | cytosol | - | WP_010247535.1 | -
CTECOAI8: 3-cis-2-trans-enoyl-CoA isomerase | Octadecenoyl-CoA (n-C18:1CoA) <-> Trans-Octadec-2-enoyl-CoA | cytosol | 5.3.3.8 | WP_010242942.1 or WP_010248133.1 | -
ECOAH8: 3-hydroxyacyl-CoA dehydratase (3-hydroxyoctadecanoyl-CoA) | (S)-3-Hydroxyoctadecanoyl-CoA <-> H2O + Trans-Octadec-2-enoyl-CoA | cytosol | 4.2.1.134 | WP_010242942.1 or WP_010248133.1 | -
HACD5: 3-hydroxyacyl-CoA dehydrogenase (3-oxododecanoyl-CoA) | 3-Oxododecanoyl-CoA + H+ + NADH <-> (S)-3-Hydroxydodecanoyl-CoA + NAD+ | cytosol | 1.1.1.35 | WP_010248130.1 | -
HACD8: 3-hydroxyacyl-CoA dehydrogenase (3-oxooctadecanoyl-CoA), peroxisomal | 3-Oxooctadecanoyl-CoA + H+ + NADH <-> (S)-3-Hydroxyoctadecanoyl-CoA + NAD+ | cytosol | 1.1.1.35 | WP_010248130.1 | -